L-phenylalanine biosynthesis in Azorhizobium caulinodans ORS 571

Class: Amino-acid biosynthesis. Proteins placed by automatic annotation (unreviewed entries).

Sub-pathway: phenylpyruvate from prephenate
Step 1 of 1: prephenate dehydratase (EC 4.2.1.51). Genes: AZC_0138 (A8IGV1)
  prephenate + H(+) = 3-phenylpyruvate + CO2 + H2O [RHEA:21648]
